Disease: immunodeficiency 7
Species: Mus musculus
Database: Rat Genome Database disease ontology annotations
Description: A T cell deficiency characterized by decreased or absent CD3+ T cells with TCR-alpha/beta expression, immune dysregulation, recurrent infections, and failure to thrive that has material basis in homozygous or compound heterozygous mutation in the TRAC gene on chromosome 14q11.2.
Identifier: DOID:0111977
Synonyms: IMD7; immunodeficiency 7, TCR-alpha/beta deficient; T-Cell Receptor-Alpha/Beta Deficiency; TCR-alpha/beta deficiency; TCR-alpha-beta-positive T-cell deficiency
Parent terms: is a autosomal recessive disease; is a T cell deficiency; is a leukocyte disease
Evidence codes: ISO sequence orthology

Genes annotated directly (1):
- Trac (T cell receptor alpha constant): ISO from OMIM
